Oxidative phosphorylation - Achromobacter spanius
KEGG pathway asw00190
Organism: Achromobacter spanius (Prokaryotes > Bacteria > Betaproteobacteria > Achromobacter)
Derived from the reference map by orthology, which does not show that the pathway is active here.
Class: Metabolism > Energy metabolism

## Reactions
* Succinate + Quinone => Fumarate + Hydroquinone. Quinone + Succinate <=> Hydroquinone + Fumarate (R02164, EC 1.3.5.1). Catalysed by succinate dehydrogenase flavoprotein subunit: CVS48_27900; succinate dehydrogenase iron-sulfur subunit: sdhB (CVS48_27895); succinate dehydrogenase cytochrome b subunit: sdhC (CVS48_27910); succinate dehydrogenase membrane anchor subunit: sdhD (CVS48_27905).
* Ubiquinone + NADH + H+ => Ubiquinol + NAD+. Ubiquinone + NADH + H+ + 4 H+ <=> Ubiquinol + NAD+ + 4 H+ (R11945, EC 7.1.1.2). Catalysed by NADH-quinone oxidoreductase subunit A: CVS48_28705; NADH-quinone oxidoreductase subunit B: CVS48_28700; NADH-quinone oxidoreductase subunit C: CVS48_28695; NADH-quinone oxidoreductase subunit D: CVS48_28690; NADH-quinone oxidoreductase subunit E: CVS48_28685; NADH-quinone oxidoreductase subunit F: CVS48_28680; NADH-quinone oxidoreductase subunit G: CVS48_28675; NADH-quinone oxidoreductase subunit H: CVS48_28670; NADH-quinone oxidoreductase subunit I: CVS48_28665; NADH-quinone oxidoreductase subunit J: CVS48_28660; NADH-quinone oxidoreductase subunit K: CVS48_28655; NADH-quinone oxidoreductase subunit L: CVS48_28650; NADH-quinone oxidoreductase subunit M: CVS48_28645; NADH-quinone oxidoreductase subunit N: CVS48_28640.

## Other genes on the map
* CVS48_11060: FAD-dependent oxidoreductase [K03885; EC 1.6.5.9]
* petA (CVS48_05180): ubiquinol-cytochrome c reductase iron-sulfur subunit [K00411; EC 7.1.1.8]
* CVS48_05185: cytochrome b [K00412]
* CVS48_05190: cytochrome c1 [K00413]
* CVS48_04930: protoheme IX farnesyltransferase [K02257; EC 2.5.1.141]
* cyoD (CVS48_12095): cytochrome o ubiquinol oxidase subunit IV [K02300]
* cyoD (CVS48_12440): cytochrome o ubiquinol oxidase subunit IV [K02300]
* CVS48_04960: cytochrome c oxidase subunit 3 [K02276; EC 7.1.1.9]
* ctaD (CVS48_04970): cytochrome c oxidase subunit I [K02274; EC 7.1.1.9]
* CVS48_18730: cytochrome ubiquinol oxidase subunit I [K15408; EC 7.1.1.9]
* coxB (CVS48_04975): cytochrome c oxidase subunit II [K02275; EC 7.1.1.9]
* CVS48_18735: cytochrome c oxidase subunit II [K02275; EC 7.1.1.9]
* CVS48_04935: heme A synthase [K02259; EC 1.17.99.9]
* ccoN (CVS48_23165): cytochrome-c oxidase, cbb3-type subunit I [K00404; EC 7.1.1.9]
* ccoO (CVS48_23160): cytochrome-c oxidase, cbb3-type subunit II [K00405]
* CVS48_23155: CcoQ/FixQ family Cbb3-type cytochrome c oxidase assembly chaperone [K00407]
* cyoC (CVS48_12100): cytochrome o ubiquinol oxidase subunit III [K02299]
* cyoC (CVS48_12445): cytochrome o ubiquinol oxidase subunit III [K02299]
* cyoB (CVS48_12105): cytochrome o ubiquinol oxidase subunit I [K02298; EC 7.1.1.3]
* cyoB (CVS48_12450): cytochrome o ubiquinol oxidase subunit I [K02298; EC 7.1.1.3]
* cyoA (CVS48_12110): ubiquinol oxidase subunit II [K02297; EC 7.1.1.3]
* cyoA (CVS48_12455): ubiquinol oxidase subunit II [K02297; EC 7.1.1.3]
* CVS48_01470: cytochrome ubiquinol oxidase subunit I [K00425; EC 7.1.1.7]
* CVS48_07790: cytochrome d terminal oxidase subunit 1 [K00425; EC 7.1.1.7]
* CVS48_10415: cytochrome ubiquinol oxidase subunit I [K00425; EC 7.1.1.7]
* CVS48_01465: cytochrome oxidase [K00426; EC 7.1.1.7]
* cydB (CVS48_07795): cytochrome d ubiquinol oxidase subunit II [K00426; EC 7.1.1.7]
* cydB (CVS48_10410): cytochrome d ubiquinol oxidase subunit II [K00426; EC 7.1.1.7]
* CVS48_07800: cytochrome bd-I oxidase subunit CydX [K00424; EC 7.1.1.7]
* CVS48_02580: cytochrome C [K08738]
* CVS48_04100: F0F1 ATP synthase subunit alpha [K02111; EC 7.1.2.2, 7.2.2.1]
* atpD (CVS48_04090): F0F1 ATP synthase subunit beta [K02112; EC 7.1.2.2, 7.2.2.1]
* CVS48_04095: F0F1 ATP synthase subunit gamma [K02115]
* CVS48_04105: F0F1 ATP synthase subunit delta [K02113]
* CVS48_04085: F0F1 ATP synthase subunit epsilon [K02114]
* CVS48_04120: F0F1 ATP synthase subunit A [K02108]
* CVS48_04110: F0F1 ATP synthase subunit B [K02109]
* CVS48_04115: F0F1 ATP synthase subunit C [K02110]
* CVS48_26780: inorganic diphosphatase [K01507; EC 3.6.1.1]
* ppk1 (CVS48_13880): polyphosphate kinase 1 [K00937; EC 2.7.4.1]
* ppk2 (CVS48_22950): polyphosphate kinase 2 [K22468; EC 2.7.4.34]

## Modules complete in this genome
* Cytochrome bd ubiquinol oxidase (M00153)
* NADH:quinone oxidoreductase, prokaryotes (M00144)
* Succinate dehydrogenase, prokaryotes (M00149)
* Cytochrome bc1 complex respiratory unit (M00151)
* Cytochrome c oxidase, prokaryotes (M00155)
* Cytochrome o ubiquinol oxidase (M00417)
* F-type ATPase, prokaryotes and chloroplasts (M00157)
